Organism: Pedobacter frigoris. Proteins placed by automatic annotation (unreviewed entries).

Other members. Genes: FA047_08165 (A0A4U1CJN2)

Pathway: purine nucleoside salvage (purine metabolism) in Pedobacter frigoris.
